MapMan bin: Amino acid metabolism > biosynthesis > glutamate family > glutamate-derived amino acids > gamma-aminobutyrate (GABA) > glutamate decarboxylase
Species: Arabidopsis thaliana
Database: MapMan bin assignment (PLAZA 5.0)
Identifier: 4.1.1.1.3.1
Parent bin: Amino acid metabolism > biosynthesis > glutamate family > glutamate-derived amino acids > gamma-aminobutyrate (GABA)

Genes assigned to this bin (5):
- GAD (glutamate decarboxylase)
- GAD2 (glutamate decarboxylase 2)
- GAD3 (glutamate decarboxylase 3)
- GAD4 (glutamate decarboxylase 4)
- GAD5 (glutamate decarboxylase 5)
